Ribosome - Crassaminicella indica
KEGG pathway cras03010
Organism: Crassaminicella indica (Prokaryotes > Bacteria > Clostridia > Crassaminicella)
The steps and any description are KEGG's general ones. This genome's genes are matched to them by orthology.
Class: Genetic Information Processing > Translation

[Genes]
KVH43_00435: 16S ribosomal RNA [K01977]
KVH43_00620: 16S ribosomal RNA [K01977]
KVH43_01680: 16S ribosomal RNA [K01977]
KVH43_02615: 16S ribosomal RNA [K01977]
KVH43_02705: 16S ribosomal RNA [K01977]
KVH43_02730: 16S ribosomal RNA [K01977]
KVH43_03965: 16S ribosomal RNA [K01977]
KVH43_04825: 16S ribosomal RNA [K01977]
KVH43_04855: 16S ribosomal RNA [K01977]
KVH43_05765: 16S ribosomal RNA [K01977]
KVH43_06100: 16S ribosomal RNA [K01977]
KVH43_00425: 23S ribosomal RNA [K01980]
KVH43_00610: 23S ribosomal RNA [K01980]
KVH43_01670: 23S ribosomal RNA [K01980]
KVH43_02605: 23S ribosomal RNA [K01980]
KVH43_02695: 23S ribosomal RNA [K01980]
KVH43_02720: 23S ribosomal RNA [K01980]
KVH43_03955: 23S ribosomal RNA [K01980]
KVH43_04830: 23S ribosomal RNA [K01980]
KVH43_04860: 23S ribosomal RNA [K01980]
KVH43_05775: 23S ribosomal RNA [K01980]
KVH43_06110: 23S ribosomal RNA [K01980]
rrf (KVH43_00420): 5S ribosomal RNA [K01985]
rrf (KVH43_00605): 5S ribosomal RNA [K01985]
rrf (KVH43_01665): 5S ribosomal RNA [K01985]
rrf (KVH43_02600): 5S ribosomal RNA [K01985]
rrf (KVH43_02690): 5S ribosomal RNA [K01985]
rrf (KVH43_02715): 5S ribosomal RNA [K01985]
rrf (KVH43_03950): 5S ribosomal RNA [K01985]
rrf (KVH43_04835): 5S ribosomal RNA [K01985]
rrf (KVH43_04865): 5S ribosomal RNA [K01985]
rrf (KVH43_05780): 5S ribosomal RNA [K01985]
rrf (KVH43_06115): 5S ribosomal RNA [K01985]
KVH43_11945: bifunctional 4-hydroxy-3-methylbut-2-enyl diphosphate reductase/30S ribosomal protein S1 [K02945]
rpsB (KVH43_12315): 30S ribosomal protein S2 [K02967]
rpsC (KVH43_06425): 30S ribosomal protein S3 [K02982]
rpsD (KVH43_06535): 30S ribosomal protein S4 [K02986]
rpsE (KVH43_06480): 30S ribosomal protein S5 [K02988]
rpsF (KVH43_04540): 30S ribosomal protein S6 [K02990]
rpsG (KVH43_06375): 30S ribosomal protein S7 [K02992]
rpsH (KVH43_06465): 30S ribosomal protein S8 [K02994]
rpsI (KVH43_06575): 30S ribosomal protein S9 [K02996]
rpsJ (KVH43_06390): 30S ribosomal protein S10 [K02946]
rpsK (KVH43_06530): 30S ribosomal protein S11 [K02948]
rpsL (KVH43_06370): 30S ribosomal protein S12 [K02950]
rpsM (KVH43_06525): 30S ribosomal protein S13 [K02952]
KVH43_06460: type Z 30S ribosomal protein S14 [K02954]
rpsO (KVH43_12215): 30S ribosomal protein S15 [K02956]
rpsP (KVH43_11115): 30S ribosomal protein S16 [K02959]
rpsQ (KVH43_06440): 30S ribosomal protein S17 [K02961]
rpsR (KVH43_04530): 30S ribosomal protein S18 [K02963]
rpsS (KVH43_06415): 30S ribosomal protein S19 [K02965]
rpsT (KVH43_12835): 30S ribosomal protein S20 [K02968]
rpsU (KVH43_12755): 30S ribosomal protein S21 [K02970]
rplA (KVH43_06340): 50S ribosomal protein L1 [K02863]
rplB (KVH43_06410): 50S ribosomal protein L2 [K02886]
rplC (KVH43_06395): 50S ribosomal protein L3 [K02906]
rplD (KVH43_06400): 50S ribosomal protein L4 [K02926]
rplE (KVH43_06455): 50S ribosomal protein L5 [K02931]
rplF (KVH43_06470): 50S ribosomal protein L6 [K02933]
KVH43_06365: ribosomal L7Ae/L30e/S12e/Gadd45 family protein [K07590]
rplI (KVH43_04510): 50S ribosomal protein L9 [K02939]
rplJ (KVH43_06345): 50S ribosomal protein L10 [K02864]
rplK (KVH43_06335): 50S ribosomal protein L11 [K02867]
rplL (KVH43_06350): 50S ribosomal protein L7/L12 [K02935]
rplM (KVH43_06570): 50S ribosomal protein L13 [K02871]
rplN (KVH43_06445): 50S ribosomal protein L14 [K02874]
rplO (KVH43_06490): 50S ribosomal protein L15 [K02876]
rplP (KVH43_06430): 50S ribosomal protein L16 [K02878]
rplQ (KVH43_06545): 50S ribosomal protein L17 [K02879]
rplR (KVH43_06475): 50S ribosomal protein L18 [K02881]
rplS (KVH43_10410): 50S ribosomal protein L19 [K02884]
rplT (KVH43_00785): 50S ribosomal protein L20 [K02887]
rplU (KVH43_11135): 50S ribosomal protein L21 [K02888]
rplV (KVH43_06420): 50S ribosomal protein L22 [K02890]
rplW (KVH43_06405): 50S ribosomal protein L23 [K02892]
rplX (KVH43_06450): 50S ribosomal protein L24 [K02895]
KVH43_03970: 50S ribosomal protein L25 [K02897]
KVH43_05460: 50S ribosomal protein L25 [K02897]
rpmA (KVH43_11145): 50S ribosomal protein L27 [K02899]
rpmB (KVH43_10980): 50S ribosomal protein L28 [K02902]
rpmC (KVH43_06435): 50S ribosomal protein L29 [K02904]
rpmD (KVH43_06485): 50S ribosomal protein L30 [K02907]
rpmE (KVH43_03160): 50S ribosomal protein L31 [K02909]
rpmF (KVH43_11040): 50S ribosomal protein L32 [K02911]
rpmG (KVH43_06320): 50S ribosomal protein L33 [K02913]
rpmH (KVH43_04720): 50S ribosomal protein L34 [K02914]
rpmI (KVH43_00790): 50S ribosomal protein L35 [K02916]
rpmJ (KVH43_06520): 50S ribosomal protein L36 [K02919]
